UMP biosynthesis via salvage pathway in Pollutimonas bauzanensis

Class: Pyrimidine metabolism. Proteins placed by automatic annotation (unreviewed entries).

Sub-pathway: UMP from uracil
Step 1 of 1: uracil phosphoribosyltransferase (EC 2.4.2.9). Genes: upp (SAMN04488135_110161, A0A1M5YTB9)
  UMP + diphosphate = 5-phospho-alpha-D-ribose 1-diphosphate + uracil [RHEA:13017]
